MapMan bin: RNA biosynthesis > transcriptional regulation > transcription factor (TCX/CPP)
Species: Lupinus albus
Database: MapMan bin assignment (PLAZA 5.0)
Identifier: 15.5.9
Parent bin: RNA biosynthesis > transcriptional regulation

Genes assigned to this bin (10):
Lalb_Chr16g0388091, Lalb_Chr05g0211051, Lalb_Chr14g0371611, Lalb_Chr08g0243181, Lalb_Chr24g0397521, Lalb_Chr09g0319961, Lalb_Chr14g0361901, Lalb_Chr22g0361531, Lalb_Chr05g0222991, Lalb_Chr24g0402241
